Organism: Calamus simplicifolius
Source: MapMan bin assignment (PLAZA 5.0)

Subgroup 1 (5):
CALSI_Maker00019002, CALSI_Maker00040007, CALSI_Maker00005677, CALSI_Maker00004121, CALSI_Maker00049200

Subgroup 2 (4):
CALSI_Maker00002606, CALSI_Maker00037575, CALSI_Maker00037578, CALSI_Maker00038187

Subgroup 3 (1):
CALSI_Maker00032333

MapMan bin: Multi-process regulation > phosphatidylinositol and inositol phosphate system > degradation > SAC phosphoinositide phosphatase activities
Identifier: 27.5.2.7
Parent bin: Multi-process regulation > phosphatidylinositol and inositol phosphate system > degradation
Child terms with annotated genes: Multi-process regulation > phosphatidylinositol and inositol phosphate system > degradation > SAC phosphoinositide phosphatase activities > SAC-group-I phosphoinositide 3,5-phosphatase (5); Multi-process regulation > phosphatidylinositol and inositol phosphate system > degradation > SAC phosphoinositide phosphatase activities > SAC-group-II  phosphoinositide 3-/4-phosphatase (4); Multi-process regulation > phosphatidylinositol and inositol phosphate system > degradation > SAC phosphoinositide phosphatase activities > SAC-group-III phosphoinositide phosphatase (1)
